A KEGG organism pathway
Organism: Leptotrichia mesophila (Prokaryotes > Bacteria > Fusobacteriota > Leptotrichia)
Genes are placed on KEGG's reference pathway by orthology. The organism may not use every step.
Only part of this genome's gene assignments is listed here.

## Interactions and regulation (reference wiring, genes placed by orthology)
* beta-Lactam antibiotics inhibits mrdA and AB8B23_10565 [acrA].
* beta-Lactam antibiotics indirectly activates AB8B23_11085 [oppA].

## Genes
* AB8B23_10565: efflux RND transporter periplasmic adaptor subunit [K03585]
* mrdA (AB8B23_10420): penicillin-binding protein 2 [K05515; EC 3.4.16.4]
* AB8B23_11085: peptide ABC transporter substrate-binding protein [K15580]

Name of this pathway: beta-Lactam resistance - Leptotrichia mesophila
KEGG pathway lmes01501
Class: Human Diseases > Drug resistance: antimicrobial

The beta-lactam antibiotics are the most widely used group of antibiotics, which exert their effect by interfering with the structural crosslinking of peptidoglycans in bacterial cell walls. Over the past decades, a rapid increase in the number of beta-lactam-resistant clinical isolates is observed. Bacterial resistance to beta-lactam antibiotics can be achieved by any of the following strategies: producing inactivating enzymes called beta-lactamases, altering the beta-lactam targets of penicillin-binding proteins (PBPs), reducing transport of beta-lactams into the periplasmic space via changes in porins, and using the mechanisms for exclusion of beta-lactams by way of efflux pumps. Resistance may result from intrinsic properties of organisms, through gene mutations, and through plasmid- and transposon-specified genes.
